A KEGG organism pathway
Organism: Lentilactobacillus kefiri (Prokaryotes > Bacteria > Bacilli > Lentilactobacillus)
The steps and any description are KEGG's general ones. This genome's genes are matched to them by orthology.

## Reactions
* (Indol-3-yl)acetamide => Indole-3-acetate. (Indol-3-yl)acetamide + H2O <=> Indole-3-acetate + Ammonia (R03096, EC 3.5.1.4). Catalysed by amidase: DNL43_05300, DNL43_06665.
* 2-Oxoadipate => Glutaryl-CoA. 2-Oxoadipate + CoA + NAD+ <=> Glutaryl-CoA + CO2 + NADH + H+ (R01933, EC 1.2.1.-). Catalysed by dihydrolipoyl dehydrogenase: lpdA (DNL43_01525).
* (S)-3-Hydroxybutanoyl-CoA => Acetoacetyl-CoA. (S)-3-Hydroxybutanoyl-CoA + NAD+ <=> Acetoacetyl-CoA + NADH + H+ (R01975, EC 1.1.1.35). Catalysed by 3-hydroxyacyl-CoA dehydrogenase: DNL43_04560, DNL43_05280.
* Acetoacetyl-CoA => Acetyl-CoA. 2 Acetyl-CoA <=> CoA + Acetoacetyl-CoA (R00238, EC 2.3.1.9). Catalysed by acetyl-CoA C-acetyltransferase: DNL43_03925.

This pathway is Tryptophan metabolism - Lentilactobacillus kefiri.
KEGG pathway lkf00380
Class: Metabolism > Amino acid metabolism
